# Glycerophospholipid metabolism - Yersinia pseudotuberculosis IP 31758 (serotype O:1b)
KEGG pathway ypi00564
Organism: Yersinia pseudotuberculosis IP 31758 (serotype O:1b) (Prokaryotes > Bacteria > Enterobacteria > Yersinia)
Projected from a reference pathway through KEGG orthologs, so not all of it need apply to this organism.
Class: Metabolism > Lipid metabolism

Phosphatidylethanolamine (PE) biosynthesis, PA => PS => PE (module M00093, complete in this genome):
1. Phosphatidate => CDP-diacylglycerol. CTP + Phosphatidate <=> Diphosphate + CDP-diacylglycerol (R01799, EC 2.7.7.41). Catalysed by phosphatidate cytidylyltransferase: cdsA1 (YpsIP31758_1019), cdsA2 (YpsIP31758_3005).
2. CDP-diacylglycerol => Phosphatidylserine. CDP-diacylglycerol + L-Serine <=> CMP + Phosphatidylserine (R01800, EC 2.7.8.8). Catalysed by CDP-diacylglycerol---serine O-phosphatidyltransferase: pssA (YpsIP31758_3207).
3. Phosphatidylserine => Phosphatidylethanolamine. Phosphatidylserine <=> Phosphatidylethanolamine + CO2 (R02055, EC 4.1.1.65). Catalysed by phosphatidylserine decarboxylase: psd (YpsIP31758_3663).

Further reactions:
  1,2-Diacyl-sn-glycerol => Phosphatidate. ATP + 1,2-Diacyl-sn-glycerol <=> ADP + Phosphatidate (R02240, EC 2.7.1.107). Catalysed by diacylglycerol kinase (ATP): dgkA (YpsIP31758_3771).
  Phosphatidylcholine => 1-Acyl-sn-glycero-3-phosphocholine. Phosphatidylcholine + H2O <=> 1-Acyl-sn-glycero-3-phosphocholine + Fatty acid (R01315, EC 3.1.1.4). Catalysed by phospholipase A1/A2: YpsIP31758_0217.
  Phosphatidylcholine => 2-Acyl-sn-glycero-3-phosphocholine. Phosphatidylcholine + H2O <=> 2-Acyl-sn-glycero-3-phosphocholine + Fatty acid (R01316, EC 3.1.1.32). Catalysed by phospholipase A1/A2: YpsIP31758_0217.
  sn-Glycero-3-phosphocholine => sn-Glycerol 3-phosphate + Choline. sn-Glycero-3-phosphocholine + H2O <=> Choline + sn-Glycerol 3-phosphate (R01030, EC 3.1.4.46). Catalysed by glycerophosphoryl diester phosphodiesterase: glpQ (YpsIP31758_0224), ugpQ (YpsIP31758_0260).
  sn-Glycerol 3-phosphate <=> Glycerone phosphate. sn-Glycerol 3-phosphate + NAD+ <=> Glycerone phosphate + NADH + H+ (R00842, EC 1.1.1.94). Catalysed by glycerol-3-phosphate dehydrogenase (NAD(P)+): gpsA (YpsIP31758_0079).
  1-Acyl-sn-glycerol 3-phosphate => Phosphatidate. Phosphatidate + CoA <=> 1-Acyl-sn-glycerol 3-phosphate + Acyl-CoA (R02241, EC 2.3.1.51). Catalysed by 1-acyl-sn-glycerol-3-phosphate acyltransferase: YpsIP31758_0582.
  sn-Glycerol 3-phosphate <=> Glycerone phosphate. sn-Glycerol 3-phosphate + NADP+ <=> Glycerone phosphate + NADPH + H+ (R00844, EC 1.1.1.94). Catalysed by glycerol-3-phosphate dehydrogenase (NAD(P)+): gpsA.
  sn-Glycerol 3-phosphate <=> Glycerone phosphate. sn-Glycerol 3-phosphate + FAD <=> Glycerone phosphate + FADH2 (R00848, EC 1.1.5.3). Catalysed by glycerol-3-phosphate dehydrogenase: glpA (YpsIP31758_0227), glpD (YpsIP31758_4000); glycerol-3-phosphate dehydrogenase subunit B: glpB (YpsIP31758_0228); glycerol-3-phosphate dehydrogenase subunit C: glpC (YpsIP31758_0229).
  sn-Glycerol 3-phosphate => 1-Acyl-sn-glycerol 3-phosphate. sn-Glycerol 3-phosphate + Acyl-CoA <=> 1-Acyl-sn-glycerol 3-phosphate + CoA (R00851, EC 2.3.1.15). Catalysed by glycerol-3-phosphate O-acyltransferase: plsB (YpsIP31758_3772).
  sn-Glycerol 3-phosphate => 1-Acyl-sn-glycerol 3-phosphate. Acyl phosphate + sn-Glycerol 3-phosphate <=> 1-Acyl-sn-glycerol 3-phosphate + Orthophosphate (R12241, EC 2.3.1.275). Catalysed by acyl phosphate:glycerol-3-phosphate acyltransferase: YpsIP31758_0557.
  Phosphatidylserine => 2-Acyl-sn-glycero-3-phosphoserine. Phosphatidylserine + H2O <=> 2-Acyl-sn-glycero-3-phosphoserine + Fatty acid (R04034, EC 3.1.1.32). Catalysed by phospholipase A1/A2: YpsIP31758_0217.
  Phosphatidylethanolamine => 1-Acyl-sn-glycero-3-phosphoethanolamine. Phosphatidylethanolamine + H2O <=> 1-Acyl-sn-glycero-3-phosphoethanolamine + Fatty acid (R02053, EC 3.1.1.4). Catalysed by phospholipase A1/A2: YpsIP31758_0217.
  sn-Glycero-3-phosphoethanolamine => Ethanolamine + sn-Glycerol 3-phosphate. sn-Glycero-3-phosphoethanolamine + H2O <=> Ethanolamine + sn-Glycerol 3-phosphate (R01470, EC 3.1.4.46). Catalysed by glycerophosphoryl diester phosphodiesterase: glpQ, ugpQ.
  Phosphatidylethanolamine => 2-Acyl-sn-glycero-3-phosphoethanolamine. Phosphatidylethanolamine + H2O <=> 2-Acyl-sn-glycero-3-phosphoethanolamine + Fatty acid (R02054, EC 3.1.1.32). Catalysed by phospholipase A1/A2: YpsIP31758_0217.
  2-Acyl-sn-glycero-3-phosphoethanolamine => Phosphatidylethanolamine. Acyl-[acyl-carrier protein] + 2-Acyl-sn-glycero-3-phosphoethanolamine <=> Acyl-carrier protein + Phosphatidylethanolamine (R04864, EC 2.3.1.40). Catalysed by acyl-[acyl-carrier-protein]-phospholipid O-acyltransferase / long-chain-fatty-acid--[acyl-carrier-protein] ligase: aas (YpsIP31758_0975).
  CDP-diacylglycerol => Phosphatidate. CDP-diacylglycerol + H2O <=> CMP + Phosphatidate (R01797, EC 3.6.1.26). Catalysed by CDP-diacylglycerol pyrophosphatase: YpsIP31758_4057.
  CDP-diacylglycerol => Phosphatidylglycerophosphate. CDP-diacylglycerol + sn-Glycerol 3-phosphate <=> CMP + Phosphatidylglycerophosphate (R01801, EC 2.7.8.5). Catalysed by CDP-diacylglycerol---glycerol-3-phosphate 3-phosphatidyltransferase: pgsA (YpsIP31758_2251).
  Phosphatidylglycerophosphate => Phosphatidylglycerol. Phosphatidylglycerophosphate + H2O <=> Phosphatidylglycerol + Orthophosphate (R02029, EC 3.1.3.27). Catalysed by phosphatidylglycerophosphatase A: YpsIP31758_3113; phosphatidylglycerophosphatase B: YpsIP31758_1917; phosphatidylglycerophosphatase C: YpsIP31758_1144.
  Phosphatidylglycerol => Cardiolipin. 2 Phosphatidylglycerol <=> Cardiolipin + Glycerol (R07390, EC 2.7.8.-). Catalysed by cardiolipin synthase A/B: cls (YpsIP31758_1953).

Other genes on the map:
  pldB (YpsIP31758_0221): lysophospholipase L2 [K01048; EC 3.1.1.5]

Compounds on the reference map, across all species:
Acyl-CoA; L-Serine; Acetaldehyde; sn-Glycerol 3-phosphate; Glycerone phosphate; Choline; Phosphatidylcholine; Ethanolamine; CDP-diacylglycerol; CDP-choline; Phosphatidylglycerol; Ethanolamine phosphate; Phosphatidylethanolamine; Phosphatidate; CDP-glycerol; CDP-ethanolamine; Choline phosphate; sn-Glycerol 1-phosphate; 1,2-Diacyl-sn-glycerol; sn-Glycero-3-phosphocholine; 1-Acyl-sn-glycerol 3-phosphate; 1-Phosphatidyl-D-myo-inositol; N-Methylethanolamine phosphate; sn-Glycero-3-phosphoethanolamine; Phosphatidyl-N-methylethanolamine; Acetylcholine; Phosphatidylserine; Acylglycerone phosphate; 1-Acylglycerophosphoinositol; L-Serine-phosphoethanolamine; Phosphatidylglycerophosphate; 2-Acyl-sn-glycerol 3-phosphate; 1-Acyl-sn-glycero-3-phosphocholine; 2-Acyl-sn-glycero-3-phosphocholine; Phosphatidyl-N-dimethylethanolamine; 1-Acyl-sn-glycero-3-phosphoethanolamine; 3-(O-Geranylgeranyl)-sn-glycerol 1-phosphate; 2,3-Bis-(O-geranylgeranyl)-sn-glycerol 1-phosphate; 2-Acyl-sn-glycero-3-phosphoethanolamine; 2-Acyl-sn-glycero-3-phosphoserine; Aminoacyl-phosphatidylglycerol; Cardiolipin; Triethanolamine; Diethanolamine; Phosphodimethylethanolamine; CDP-2,3-bis-(O-geranylgeranyl)-sn-glycerol; 1-Acyl-sn-glycero-3-phosphoserine; 1-Acyl-sn-glycero-3-phosphoglycerol; Monolysocardiolipin; Diacylglycerylhomoserine; Diacylglyceryl-N,N,N-trimethylhomoserine; 2,3-Bis-(O-geranylgeranyl)-sn-glycero-1-phospho-L-serine; 2,3-Bis-(O-phytanyl)-sn-glycerol 1-phosphate; Heptaprenylglyceryl phosphate; Heptaprenylglycerol; Diacetylheptaprenylglycerol

Modules complete in this genome:
  Phosphatidylethanolamine (PE) biosynthesis, PA => PS => PE (M00093)

Related pathways:
  Glycolysis / Gluconeogenesis; Glycine, serine and threonine metabolism; Glycerolipid metabolism; Inositol phosphate metabolism; Ether lipid metabolism; Pyruvate metabolism
